A KEGG organism pathway
Organism: Paraburkholderia graminis (Prokaryotes > Bacteria > Betaproteobacteria > Paraburkholderia)
Projected from a reference pathway through KEGG orthologs, so not all of it need apply to this organism.

Reactions
  Furfural => 2-Furoate. Furfural + H2O + Oxygen <=> 2-Furoate + Hydrogen peroxide (R10212). Catalysed by 5-(hydroxymethyl)furfural/furfural oxidase: CUJ91_19755.
  2-Furoate => 2-Furoyl-CoA. ATP + 2-Furoate + CoA <=> AMP + Diphosphate + 2-Furoyl-CoA (R02986, EC 6.2.1.31). Catalysed by 2-furoate---CoA ligase: CUJ91_22590.
  2-Furoyl-CoA => S-(5-Hydroxy-2-furoyl)-CoA. 2-Furoyl-CoA + Acceptor + H2O <=> S-(5-Hydroxy-2-furoyl)-CoA + Reduced acceptor (R02987, EC 1.3.99.8). Catalysed by 2-furoyl-CoA dehydrogenase large subunit: CUJ91_22575; 2-furoyl-CoA dehydrogenase FAD binding subunit: CUJ91_22580; 2-furoyl-CoA dehydrogenase 2Fe-2S iron sulfur subunit: CUJ91_22585.
  2-Oxoglutaryl-CoA => 2-Oxoglutarate. 2-Oxoglutaryl-CoA + H2O <=> 2-Oxoglutarate + CoA (R10210). Catalysed by 2-oxoglutaroyl-CoA hydrolase: CUJ91_22595.
  5-Hydroxymethyl-2-furaldehyde => 2,5-Furandicarboxylate. 5-Hydroxymethyl-2-furaldehyde + 3 Oxygen + 2 H2O <=> 2,5-Furandicarboxylate + 3 Hydrogen peroxide (R10858, EC 1.1.3.47). Catalysed by 5-(hydroxymethyl)furfural/furfural oxidase: CUJ91_19755.
  2,5-Furandicarboxylate => 2-Furoate. 2,5-Furandicarboxylate <=> 2-Furoate + CO2 (R10213). Catalysed by 2,5-furandicarboxylate decarboxylase 1: CUJ91_22565; 2,5-furandicarboxylate decarboxylase 2: CUJ91_22570.

The pathway described above: Furfural degradation - Paraburkholderia graminis
KEGG pathway pgp00365
Class: Metabolism > Xenobiotics biodegradation and metabolism
